One subsystem of EMBL GEMs Virgibacillus siamensis Marseille P2607, a genome-scale metabolic model of Virgibacillus siamensis Marseille P2607: 6 reactions and 3 genes.
The model file names no subsystems; reactions are grouped by the subsystem or pathway that their identifiers have in BiGG, VMH, KEGG or MetaCyc, so a group may be only a fragment of its pathway.

1. Mevalonate kinase  atp, EC 2.7.1.36
   ATP + R Mevalonate → ADP + H+ + R 5 Phosphomevalonate  (cytosol)
   Genes: WP_077324150.1

2. Phosphomevalonate kinase, EC 2.7.4.2
   ATP + R 5 Phosphomevalonate → ADP + R 5 Diphosphomevalonate  (cytosol)
   Genes: WP_077324152.1

3. Diphosphomevalonate decarboxylase, EC 4.1.1.33
   ATP + R 5 Diphosphomevalonate → ADP + CO2 + Isopentenyl diphosphate + Phosphate  (cytosol)
   Genes: WP_077324151.1

4. Mevalonate kinase  ctp, EC 2.7.1.36
   CTP + R Mevalonate → CDP + H+ + R 5 Phosphomevalonate  (cytosol)
   Genes: WP_077324150.1

5. Mevalonate kinase  gtp, EC 2.7.1.36
   GTP + R Mevalonate → GDP + H+ + R 5 Phosphomevalonate  (cytosol)
   Genes: WP_077324150.1

6. Mevalonate kinase  utp, EC 2.7.1.36
   UTP + R Mevalonate → H+ + UDP + R 5 Phosphomevalonate  (cytosol)
   Genes: WP_077324150.1

Subsystem: Sterol Biosynthesis